Organism: Zoysia japonica ssp. nagirizaki
Source: MapMan bin assignment (PLAZA 5.0)

Ring Complex (5):
Zjn_sc00004.1.g03720.1.am.mkhc, Zjn_sc00004.1.g07480.1.sm.mkhc, Zjn_sc00016.1.g04090.1.am.mkhc, Zjn_sc00035.1.g00350.1.sm.mkhc, Zjn_sc00038.1.g03620.1.am.mkhc

Augmin Ring Complex recruiting complex (4):
Zjn_sc00112.1.g00720.1.sm.mkhc, Zjn_sc00141.1.g00750.1.am.mkhc, Zjn_sc00152.1.g00570.1.am.mkhc, Zjn_sc00193.1.g00130.1.sm.mkhc

MapMan bin: Cytoskeleton organisation > microtubular network > microtubule Tubulin heterodimer formation
Identifier: 20.1.2
Parent bin: Cytoskeleton organisation > microtubular network
Child terms with annotated genes: Cytoskeleton organisation > microtubular network > microtubule Tubulin heterodimer formation > gamma-Tubulin Ring Complex (gamma-TuRC) (5); Cytoskeleton organisation > microtubular network > microtubule Tubulin heterodimer formation > Augmin gamma-Tubulin Ring Complex recruiting complex (4)
